Valine, leucine and isoleucine degradation in Candidatus Pelagibacter sp. IMCC9063
Subsystem of KBase model GCF_000195085.1, a genome-scale metabolic model of Candidatus Pelagibacter sp. IMCC9063. It holds 7 reactions and 4 genes.
The model file names no subsystems; reactions are grouped by the subsystem or pathway that their identifiers have in BiGG, VMH, KEGG or MetaCyc, so a group may be only a fragment of its pathway.

1. L-Isoleucine:2-oxoglutarate aminotransferase, EC 2.6.1.42
   2-Oxoglutarate + L-Isoleucine <=> L-Glutamate + 3MOP  (cytosol)
   Genes: SAR11G3_RS03410
   KEGG R02199

2. L-Valine:2-oxoglutarate aminotransferase, EC 2.6.1.42, 2.6.1.6
   2-Oxoglutarate + L-Valine <=> L-Glutamate + 3-Methyl-2-oxobutanoate  (cytosol)
   Genes: SAR11G3_RS03410
   KEGG R01214

3. L-Leucine:2-oxoglutarate aminotransferase, EC 2.6.1.42, 2.6.1.6, 2.6.1.67
   2-Oxoglutarate + L-Leucine <=> L-Glutamate + 4MOP  (cytosol)
   Genes: SAR11G3_RS03410
   KEGG R01090

4. (S)-3-Hydroxyisobutyryl-CoA hydro-lyase, EC 4.2.1.17
   H2O + Methacrylyl-CoA <=> (S)-3-Hydroxyisobutyryl-CoA  (cytosol)
   Genes: SAR11G3_RS06135
   KEGG R04224

5. (2S,3S)-3-Hydroxy-2-methylbutanoyl-CoA hydro-liase, EC 4.2.1.17
   2-methyl-3-hydroxy-butyryl-CoA <=> H2O + Tiglyl-CoA  (cytosol)
   Genes: SAR11G3_RS06135
   KEGG R04204

6. L-Alanine:3-oxopropanoate aminotransferase, EC 2.6.1.18
   L-Alanine + 3-Oxo-2-methylpropanoate <=> Pyruvate + L-3-Amino-isobutyrate  (cytosol)
   Genes: SAR11G3_RS01330
   KEGG R04187

7. acetyl-CoA:propanoyl-CoA 2-C-acetyltransferase, EC 2.3.1.16, 2.3.1.9
   Acetyl-CoA + Propionyl-CoA <=> CoA + 2-Methylacetoacetyl-CoA  (cytosol)
   Genes: SAR11G3_RS04165
   KEGG R00927

Genes: SAR11G3_RS03410, SAR11G3_RS06135, SAR11G3_RS01330, SAR11G3_RS04165